MapMan bin: Phytohormone action > signalling peptides > NCRP (non-cysteine-rich-peptide) category > GLV/RGF/CLEL-peptide activity > RGF-precursor polypeptide
Species: Quercus lobata
Database: MapMan bin assignment (PLAZA 5.0)
Identifier: 11.10.1.8.1
Parent bin: Phytohormone action > signalling peptides > NCRP (non-cysteine-rich-peptide) category > GLV/RGF/CLEL-peptide activity

Genes assigned to this bin (8):
- LOC115957240 (uncharacterized LOC115957240)
- LOC115984104 (uncharacterized LOC115984104)
- QL03p073217
- QL06p031372
- QL06p031379
- QL09p019865
- QL10p021324
- RGF8 (root meristem growth factor)
